EMBL GEMs Dyadobacter alkalitolerans DSM 23607: Cysteine Metabolism
Organism: Dyadobacter alkalitolerans DSM 23607
11 reactions and 18 genes.
The model file names no subsystems; reactions are grouped by the subsystem or pathway that their identifiers have in BiGG, VMH, KEGG or MetaCyc, so a group may be only a fragment of its pathway.

- Cys-Gly + H2O -> L-Cysteine + Glycine in the cytosol. Alanyl aminopeptidase (cys-gly) (EC 3.4.13.18), encoded by WP_026628392.1 or WP_026630134.1 or WP_026631296.1.
- L-Cysteine + H2O -> Hydrogen sulfide + Ammonium + Pyruvate in the cytosol. Cysteine Desulfhydrase (EC 4.4.1.8), encoded by WP_026628177.1 or WP_026631704.1 or WP_084439476.1.
- O-Acetyl-L-serine + Hydrogen sulfide -> Acetate + L-Cysteine + H+ in the cytosol. Cysteine synthase (EC 2.5.1.65), encoded by WP_026628745.1 or WP_026630183.1.
- L-Cysteine -> L-Alanine + Sulfur in the cytosol. Cysteine desulfurase, encoded by WP_026631296.1.
- 2-Oxoglutarate + L-Cysteine <-> L-Glutamate + Mercaptopyruvate in the cytosol. Cysteine transaminase (EC 2.6.1.3), encoded by WP_026628653.1.
- ATP + GTP + H2O + Sulfate -> Adenosine 5'-phosphosulfate + GDP + Phosphate + Diphosphate in the cytosol. Sulfate adenyltransferase (EC 2.7.7.4), encoded by WP_026631774.1 or (WP_026628182.1 and WP_084439328.1).
- Adenosine 5'-phosphosulfate + ATP -> ADP + H+ + 3'-Phosphoadenylyl sulfate in the cytosol. Adenylyl-sulfate kinase (EC 2.7.1.25), encoded by WP_026632561.1 or (WP_026628182.1 and WP_084439328.1).
- 3'-Phosphoadenylyl sulfate + Reduced thioredoxin -> 2 H+ + Adenosine 3',5'-bisphosphate + Sulfite + Oxidized thioredoxin in the cytosol. Phosphoadenylyl-sulfate reductase (thioredoxin) (EC 1.8.4.8), encoded by WP_026632915.1.
- H2O + Adenosine 3',5'-bisphosphate -> AMP + Phosphate in the cytosol. 3',5'-bisphosphate nucleotidase (EC 3.1.3.7), encoded by WP_026632956.1.
- Acetyl-CoA + L-Serine <-> O-Acetyl-L-serine + CoA in the cytosol. Serine O-acetyltransferase (EC 2.3.1.30), encoded by WP_026629309.1 or WP_026631607.1 or WP_051350139.1.
- O-Acetyl-L-serine + Thiosulfate -> Acetate + S-Sulfo-L-cysteine in the cytosol. O-acetyl-L-serine sulfhydrylase (EC 2.5.1.47), encoded by WP_026628745.1.

Genes: WP_026632561.1, WP_026628182.1, WP_084439328.1, WP_026628392.1, WP_026630134.1, WP_026631296.1, WP_026632956.1, WP_026628177.1, WP_026631704.1, WP_084439476.1, WP_026628745.1, WP_026630183.1, WP_026628653.1, WP_026632915.1, WP_026631774.1, WP_026629309.1, WP_026631607.1, WP_051350139.1